Non-phosphorylated Entner-Doudoroff pathway in Hirschia baltica ATCC 49814

Genome GCF_000023785.1 (Alphaproteobacteria); 6 of 11 orthologous groups present.

- Gnl, Gluconolactonase (COG3386; EC 3.1.1.17): HBAL_RS15480 (WP_015828897.1, 338 aa)
- GntK, Gluconate kinase (COG3265; EC 2.7.1.12): HBAL_RS13660 (WP_015828534.1, 165 aa)
- GntF, Gluconate kinase (COG1070; EC 2.7.1.12): HBAL_RS14220 (WP_015828647.1, 484 aa)
- Gad, Gluconate dehydratase (COG4948; EC 4.2.1.39): HBAL_RS13525 (WP_015828508.1, 379 aa), HBAL_RS13880 (WP_015828579.1, 394 aa), HBAL_RS14030 (WP_041302439.1, 405 aa)
- CutA, Glyceraldehyde dehydrogenase large chain (COG1529; EC 1.2.99.8): HBAL_RS07150 (WP_015827270.1, 795 aa), HBAL_RS08890 (WP_015827612.1, 749 aa)
- CutC, Glyceraldehyde dehydrogenase small chain (COG2080; EC 1.2.99.8): HBAL_RS07155 (WP_015827271.1, 151 aa), HBAL_RS08885 (WP_015827611.1, 153 aa)
Not found in this genome: Gdh (COG1063), Gld (COG2303), CutB (COG1319), GckA (COG2379), GarK (COG1929)
